D-alanine biosynthesis in Streptomyces fagopyri

Class: Amino-acid biosynthesis. Proteins placed by automatic annotation (unreviewed entries).

Sub-pathway: D-alanine from L-alanine
Step 1 of 1: alanine racemase (EC 5.1.1.1). Genes: GFH48_17250 (A0A5Q0LCX3)
  L-alanine = D-alanine [RHEA:20249]
